Hypericibacter-adhaerens (paromita98/RECONSTRUCTION-OF-GENOME-SCALE-METABOLIC-MODEL): ubiquinol-9 biosynthesis (eukaryotic)
Organism: Hypericibacter adhaerens
13 reactions and 2 genes.

reaction | equation | compartment | EC | gene rule | PMID
rxn03224_c0: S-adenosyl-L-methionine:3-hexaprenyl-4,5-dihydroxylate O-methyltransferase | S-Adenosyl-L-methionine + 3-Hexaprenyl-4,5-dihydroxybenzoate ⇌ H+ + S-Adenosyl-homocysteine + 3-Hexaprenyl-4-hydroxy-5-methoxybenzoate | cytosol | 2.1.1.114 | - | -
rxn05003_c0: S-adenosyl-L-methionine:2-nonaprenyl-3-methyl-5-hydroxy-6-methoxy-1,4-benzoquinone 3-O-methyltransferase | S-Adenosyl-L-methionine + 3-Demethylubiquinone-9 ⇌ S-Adenosyl-homocysteine + Ubiquinone-9 | cytosol | 2.1.1.64 | NZ_CP042582_1_4710571_4711293 | -
rxn08353_c0: 5-demethylubiquinone-8 methyltransferase | S-Adenosyl-L-methionine + 2-Octaprenyl-3-methyl-5-hydroxy-6-methoxy-1,4-benzoquinol ⇌ H+ + S-Adenosyl-homocysteine + Ubiquinol-8 | cytosol | 2.1.1.64 | NZ_CP042582_1_4710571_4711293 | -
rxn11946_c0: 3-demethylubiquinone-9 3-o-methyltransferase | S-Adenosyl-L-methionine + 2-Octaprenyl-3-methyl-5-hydroxy-6-methoxy-1,4-benzoquinone ⇌ H+ + S-Adenosyl-homocysteine + Ubiquinone-8 | cytosol | 2.1.1.64 | NZ_CP042582_1_4710571_4711293 | -
rxn13186_c0: S-adenosyl-L-methionine:2-hexaprenyl-3-methyl-5-hydroxy-6-methoxy-1,4-benzoquinone 3-O-methyltransferase | S-Adenosyl-L-methionine + 2-Hexaprenyl-3-methyl-5-hydroxy-6-methoxy-1,4-benzoquinone ⇌ S-Adenosyl-homocysteine + Ubiquinone-6 | cytosol | 2.1.1.114 | - | -
rxn14042_c0: S-adenosyl-L-methionine:3-Polyprenyl-4,5-dihydroxylate5-O-methyltransferase | S-Adenosyl-L-methionine + 3-Polyprenyl-4,5-dihydroxybenzoate ⇌ H+ + S-Adenosyl-homocysteine + 3-Polyprenyl-4-hydroxy-5-methoxybenzoate | cytosol | 2.1.1.114 | - | -
rxn15785_c0: R08781 | S-Adenosyl-L-methionine + 2-Polyprenyl-3-methyl-5-hydroxy-6-methoxy-1,4-benzoquinone ⇌ H+ + S-Adenosyl-homocysteine + Q | cytosol | 2.1.1.64 | NZ_CP042582_1_4710571_4711293 | -
rxn03391_c0: rxn03391 | S-Adenosyl-L-methionine + 2-Hexaprenyl-6-methoxy-1,4-benzoquinone → H+ + S-Adenosyl-homocysteine + 2-Hexaprenyl-3-methyl-6-methoxy-1,4-benzoquinone | cytosol | 2.1.1.201 | NZ_CP042582_1_5861525_5860770 | -
rxn03397_c0 | S-Adenosyl-L-methionine + 2-Octaprenyl-6-methoxy-1,4-benzoquinone → H+ + S-Adenosyl-homocysteine + 2-Octaprenyl-3-methyl-6-methoxy-1,4-benzoquinone | cytosol | 2.1.1.201 | NZ_CP042582_1_5861525_5860770 | -
rxn03894_c0: rxn03894 | 4-Hydroxybenzoate + all-trans-Hexaprenyl diphosphate → PPi + H+ + 3-Hexaprenyl-4-hydroxybenzoate | cytosol | 2.5.1.39 | - | -
rxn05034_c0: solanesyl-diphosphate:4-hydroxybenzoate nonaprenyltransferase | 4-Hydroxybenzoate + Solanesyl diphosphate → PPi + H+ + Nonaprenyl-4-hydroxybenzoate | cytosol | 2.5.1.39 | - | -
rxn09039_c0: 2-Octaprenyl-6-methoxy-benzoquinol methylase | S-Adenosyl-L-methionine + 2-Octaprenyl-6-methoxy-1,4-benzoquinol → H+ + S-Adenosyl-homocysteine + 2-Octaprenyl3-methyl-6-methoxy- 1,4-benzoquinol | cytosol | 2.1.1.201 | NZ_CP042582_1_5861525_5860770 | -
rxn15783_c0: R08774 | S-Adenosyl-L-methionine + 2-Polyprenyl-6-methoxy-1,4-benzoquinone → H+ + S-Adenosyl-homocysteine + 2-Polyprenyl-3-methyl-6-methoxy-1,4-benzoquinone | cytosol | 2.1.1.201 | NZ_CP042582_1_5861525_5860770 | -